Organism: Actinomadura chibensis. Proteins placed by automatic annotation (unreviewed entries).

Sub-pathway: 4-amino-2-methyl-5-diphosphomethylpyrimidine from 5-amino-1-(5-phospho-D-ribosyl)imidazole
Step 2 of 3: hydroxymethylpyrimidine kinase (EC 2.7.1.49); phosphooxymethylpyrimidine kinase (EC 2.7.4.7). Genes: thiD (FXF69_26080, A0A5D0NG31)
  4-amino-5-hydroxymethyl-2-methylpyrimidine + ATP = 4-amino-2-methyl-5-(phosphooxymethyl)pyrimidine + ADP + H(+) [RHEA:23096]
  4-amino-2-methyl-5-(phosphooxymethyl)pyrimidine + ATP = 4-amino-2-methyl-5-(diphosphooxymethyl)pyrimidine + ADP [RHEA:19893]

Sub-pathway: thiamine phosphate from 4-amino-2-methyl-5-diphosphomethylpyrimidine and 4-methyl-5-(2-phosphoethyl)-thiazole
Step 1 of 1: thiamine phosphate synthase (EC 2.5.1.3). Genes: thiE (FXF69_20620, A0A5D0NK97)
  4-methyl-5-(2-phosphooxyethyl)-thiazole + 4-amino-2-methyl-5-(diphosphooxymethyl)pyrimidine + H(+) = thiamine phosphate + diphosphate [RHEA:22328]
  2-[(2R,5Z)-2-carboxy-4-methylthiazol-5(2H)-ylidene]ethyl phosphate + 4-amino-2-methyl-5-(diphosphooxymethyl)pyrimidine + 2 H(+) = thiamine phosphate + CO2 + diphosphate [RHEA:47844]
  2-(2-carboxy-4-methylthiazol-5-yl)ethyl phosphate + 4-amino-2-methyl-5-(diphosphooxymethyl)pyrimidine + 2 H(+) = thiamine phosphate + CO2 + diphosphate [RHEA:47848]

Sub-pathway: thiamine diphosphate from thiamine phosphate
Step 1 of 1: thiamine-phosphate kinase (EC 2.7.4.16). Genes: thiL (FXF69_26070, A0A5D0NFY6)
  thiamine phosphate + ATP = thiamine diphosphate + ADP [RHEA:15913]

Not placed at a step:
Member: glycine oxidase (EC 1.4.3.19). Genes: thiO (FXF69_20605, A0A5D0NK62), thiO (FXF69_22560, A0A5D0NKL8)
  glycine + O2 + H2O = glyoxylate + H2O2 + NH4(+) [RHEA:11532]
Member: tRNA uracil 4-sulfurtransferase (EC 2.8.1.4). Genes: thiI (FXF69_20535, A0A5D0NJD0)
  [ThiI sulfur-carrier protein]-S-sulfanyl-L-cysteine + a uridine in tRNA + 2 reduced [2Fe-2S]-[ferredoxin] + ATP + H(+) = [ThiI sulfur-carrier protein]-L-cysteine + a 4-thiouridine in tRNA + 2 oxidized [2Fe-2S]-[ferredoxin] + AMP + diphosphate [RHEA:24176]
  [ThiS sulfur-carrier protein]-C-terminal Gly-Gly-AMP + S-sulfanyl-L-cysteinyl-[cysteine desulfurase] + AH2 = [ThiS sulfur-carrier protein]-C-terminal-Gly-aminoethanethioate + L-cysteinyl-[cysteine desulfurase] + A + AMP + 2 H(+) [RHEA:43340]
Member: phosphomethylpyrimidine synthase (EC 4.1.99.17). Genes: thiC (FXF69_34305, A0A5D0NC55)
  5-amino-1-(5-phospho-beta-D-ribosyl)imidazole + S-adenosyl-L-methionine = 4-amino-2-methyl-5-(phosphooxymethyl)pyrimidine + CO + 5'-deoxyadenosine + formate + L-methionine + 3 H(+) [RHEA:24840]
Member: thiazole synthase (EC 2.8.1.10). Genes: thiG (FXF69_20595, A0A5D0NJP2)
  [ThiS sulfur-carrier protein]-C-terminal-Gly-aminoethanethioate + 2-iminoacetate + 1-deoxy-D-xylulose 5-phosphate = [ThiS sulfur-carrier protein]-C-terminal Gly-Gly + 2-[(2R,5Z)-2-carboxy-4-methylthiazol-5(2H)-ylidene]ethyl phosphate + 2 H2O + H(+) [RHEA:26297]

Pathway: thiamine diphosphate biosynthesis (cofactor biosynthesis) in Actinomadura chibensis.
